Organism: [Bacillus] selenitireducens MLS10. Proteins placed by automatic annotation (unreviewed entries).

Member: galactokinase (EC 2.7.1.6). Genes: galK (Bsel_0419, D6XXA1)
  alpha-D-galactose + ATP = alpha-D-galactose 1-phosphate + ADP + H(+) [RHEA:13553]
Member: UDP-glucose--hexose-1-phosphate uridylyltransferase (EC 2.7.7.12). Genes: galT (Bsel_0421, D6XXA3)
  alpha-D-galactose 1-phosphate + UDP-alpha-D-glucose = alpha-D-glucose 1-phosphate + UDP-alpha-D-galactose [RHEA:13989]
Member: UDP-glucose 4-epimerase (EC 5.1.3.2). Genes: Bsel_0420 (D6XXA2)
  UDP-alpha-D-glucose = UDP-alpha-D-galactose [RHEA:22168]

Pathway: galactose metabolism (carbohydrate metabolism) in [Bacillus] selenitireducens MLS10.
